Membrane Lipid Metabolism in Selenomonas artemidis DSM 19719
Subsystem of EMBL GEMs Selenomonas artemidis DSM 19719, a genome-scale metabolic model of Selenomonas artemidis DSM 19719. It holds 28 reactions and 7 genes.
The model file names no subsystems; reactions are grouped by the subsystem or pathway that their identifiers have in BiGG, VMH, KEGG or MetaCyc, so a group may be only a fragment of its pathway.

1. Acyl-CoA dehydrogenase (dodecanoyl-CoA), EC 1.3.99.3
   Dodecanoyl-CoA (n-C12:0CoA) + FAD => Trans-Dodec-2-enoyl-CoA + FADH2  (cytosol)

2. 3-hydroxyacyl-CoA dehydratase (3-hydroxydodecanoyl-CoA), EC 4.2.1.74
   (S)-3-Hydroxydodecanoyl-CoA <=> Trans-Dodec-2-enoyl-CoA + H2O  (cytosol)
   Genes: WP_026761671.1

3. 3-cis-2-trans-enoyl-CoA isomerase, EC 5.3.3.8
   Tetradecenoyl-CoA (n-C14:1CoA) <=> Trans-Tetradec-2-enoyl-CoA  (cytosol)
   Genes: WP_026761511.1 or WP_026761671.1

4. 3-hydroxyacyl-CoA dehydratase (3-hydroxytetradecanoyl-CoA), EC 4.2.1.74
   (S)-3-Hydroxytetradecanoyl-CoA <=> H2O + Trans-Tetradec-2-enoyl-CoA  (cytosol)
   Genes: WP_026761671.1

5. 3-cis-2-trans-enoyl-CoA isomerase, EC 5.3.3.8
   Hexadecenoyl-CoA (n-C16:1CoA) <=> Trans-Hexadec-2-enoyl-CoA  (cytosol)
   Genes: WP_026761511.1 or WP_026761671.1

6. 3-hydroxyacyl-CoA dehydratase (3-hydroxyhexadecanoyl-CoA), EC 4.2.1.74
   (S)-3-Hydroxyhexadecanoyl-CoA <=> H2O + Trans-Hexadec-2-enoyl-CoA  (cytosol)
   Genes: WP_026761671.1

7. 3-cis-2-trans-enoyl-CoA isomerase, EC 5.3.3.8
   Octadecenoyl-CoA (n-C18:1CoA) <=> Trans-Octadec-2-enoyl-CoA  (cytosol)
   Genes: WP_026761511.1 or WP_026761671.1

8. 3-hydroxyacyl-CoA dehydratase (3-hydroxyoctadecanoyl-CoA), EC 4.2.1.134
   (S)-3-Hydroxyoctadecanoyl-CoA <=> H2O + Trans-Octadec-2-enoyl-CoA  (cytosol)
   Genes: WP_026761644.1 or WP_026761671.1

9. 3-hydroxyacyl-CoA dehydratase (3-hydroxybutanoyl-CoA), EC 4.2.1.55
   (S)-3-Hydroxybutanoyl-CoA <=> Crotonoyl-CoA + H2O  (cytosol)
   Genes: WP_026761671.1

10. 3-hydroxyacyl-CoA dehydrogenase (acetoacetyl-CoA), EC 1.1.1.35
   (S)-3-Hydroxybutanoyl-CoA + NAD+ => Acetoacetyl-CoA + H+ + NADH  (cytosol)
   Genes: WP_026761511.1

11. 3-hydroxyacyl-CoA dehydrogenase (3-oxododecanoyl-CoA), EC 1.1.1.35
   (S)-3-Hydroxydodecanoyl-CoA + NAD+ => 3-Oxododecanoyl-CoA + H+ + NADH  (cytosol)
   Genes: WP_026761511.1

12. 3-hydroxyacyl-CoA dehydrogenase (3-oxotetradecanoyl-CoA), EC 1.1.1.35
   (S)-3-Hydroxytetradecanoyl-CoA + NAD+ => 3-Oxotetradecanoyl-CoA + H+ + NADH  (cytosol)
   Genes: WP_026761511.1

13. 3-hydroxyacyl-CoA dehydrogenase (3-oxooctadecanoyl-CoA), EC 1.1.1.35
   (S)-3-Hydroxyoctadecanoyl-CoA + NAD+ => 3-Oxooctadecanoyl-CoA + H+ + NADH  (cytosol)
   Genes: WP_026761511.1

14. Acetyl-CoA acyltransferase (hexadecanoyl-CoA), (r)
   3-Oxooctadecanoyl-CoA + CoA <=> Acetyl-CoA + Palmitoyl-CoA (n-C16:0CoA)  (cytosol)

15. Acetyl-CoA carboxylase, EC 6.4.1.2
   Acetyl-CoA + ATP + Bicarbonate => ADP + H+ + Malonyl-CoA + Phosphate  (cytosol)

16. Malonyl-CoA-ACP transacylase, EC 2.3.1.86
   Acyl carrier protein + Malonyl-CoA <=> CoA + Malonyl-[acyl-carrier protein]  (cytosol)
   Genes: WP_026761893.1 or (WP_006689543.1 and WP_026761893.1)

17. Beta-ketoacyl-ACP synthase, EC 2.3.1.86
   Acetyl-ACP + H+ + Malonyl-[acyl-carrier protein] => Acyl carrier protein + Acetoacetyl-ACP + CO2  (cytosol)
   Genes: WP_009372011.1 or WP_009752838.1

18. Acetyl-CoA ACP transacylase, EC 2.3.1.86
   Acyl carrier protein + Acetyl-CoA <=> Acetyl-ACP + CoA  (cytosol)
   Genes: WP_009372011.1 or WP_009752838.1

19. Beta-ketoacyl-ACP synthase (2), EC 2.3.1.180
   Acetyl-CoA + H+ + Malonyl-[acyl-carrier protein] => Acetoacetyl-ACP + CO2 + CoA  (cytosol)
   Genes: WP_009372011.1 or WP_009752838.1

20. Malonyl-ACP decarboxylase, EC 4.1.1.87
   H+ + Malonyl-[acyl-carrier protein] => Acetyl-ACP + CO2  (cytosol)
   Genes: WP_009372011.1 or WP_009752838.1

21. 3-hydroxyacyl-CoA dehydratase (3-hydroxyhexanoyl-CoA), EC 4.2.1.74
   (S)-3-Hydroxyhexanoyl-CoA <=> H2O + Trans-Hex-2-enoyl-CoA  (cytosol)
   Genes: WP_026761671.1

22. 3-hydroxyacyl-CoA dehydratase (3-hydroxydecanoyl-CoA), EC 4.2.1.74
   (S)-3-Hydroxydecanoyl-CoA <=> Trans-Dec-2-enoyl-CoA + H2O  (cytosol)
   Genes: WP_026761671.1

23. 3-hydroxyacyl-CoA dehydrogenase (3-oxohexanoyl-CoA), EC 1.1.1.35
   3-Oxohexanoyl-CoA + H+ + NADH <=> (S)-3-Hydroxyhexanoyl-CoA + NAD+  (cytosol)

24. 3-hydroxyacyl-CoA dehydrogenase (3-oxohexanoyl-CoA), EC 1.1.1.35
   (S)-3-Hydroxyhexanoyl-CoA + NAD+ => 3-Oxohexanoyl-CoA + H+ + NADH  (cytosol)
   Genes: WP_026761511.1

25. 3-hydroxyacyl-CoA dehydrogenase (3-oxodecanoyl-CoA), EC 1.1.1.35
   3-Oxodecanoyl-CoA + H+ + NADH <=> (S)-3-Hydroxydecanoyl-CoA + NAD+  (cytosol)

26. 3-hydroxyacyl-CoA dehydrogenase (3-oxodecanoyl-CoA), EC 1.1.1.35
   (S)-3-Hydroxydecanoyl-CoA + NAD+ => 3-Oxodecanoyl-CoA + H+ + NADH  (cytosol)
   Genes: WP_026761511.1

27. 3-hydroxyacyl-CoA dehydrogenase (3-oxohexadecanoyl-CoA), EC 1.1.1.35
   3-Oxohexadecanoyl-CoA + H+ + NADH <=> (S)-3-Hydroxyhexadecanoyl-CoA + NAD+  (cytosol)

28. 3-hydroxyacyl-CoA dehydrogenase (3-oxohexadecanoyl-CoA), EC 1.1.1.35
   (S)-3-Hydroxyhexadecanoyl-CoA + NAD+ => 3-Oxohexadecanoyl-CoA + H+ + NADH  (cytosol)
   Genes: WP_026761511.1

Genes: WP_009372011.1, WP_009752838.1, WP_026761511.1, WP_026761671.1, WP_026761644.1, WP_026761893.1, WP_006689543.1